L-methionine biosynthesis via salvage pathway in Electrophorus electricus

Class: Amino-acid biosynthesis. Proteins placed by automatic annotation (unreviewed entries).

Sub-pathway: S-methyl-5-thio-alpha-D-ribose 1-phosphate from S-methyl-5'-thioadenosine (phosphorylase route)
Step 1 of 1: S-methyl-5'-thioadenosine phosphorylase (EC 2.4.2.28). Genes: mtap (A0A4W4GLB9)
  S-methyl-5'-thioadenosine + phosphate = 5-(methylsulfanyl)-alpha-D-ribose 1-phosphate + adenine [RHEA:11852]

Sub-pathway: L-methionine from S-methyl-5-thio-alpha-D-ribose 1-phosphate
Step 1 of 6: S-methyl-5-thioribose-1-phosphate isomerase (EC 5.3.1.23). Genes: MRI1 (A0A4W4EBP5)
  5-(methylsulfanyl)-alpha-D-ribose 1-phosphate = 5-(methylsulfanyl)-D-ribulose 1-phosphate [RHEA:19989]
Step 2 of 6: methylthioribulose 1-phosphate dehydratase (EC 4.2.1.109). Genes: APIP (A0A4W4GVZ5)
  5-(methylsulfanyl)-D-ribulose 1-phosphate = 5-methylsulfanyl-2,3-dioxopentyl phosphate + H2O [RHEA:15549]
Step 3 of 6: acireductone synthase (EC 3.1.3.77). Genes: ENOPH1 (A0A4W4E3H6)
  5-methylsulfanyl-2,3-dioxopentyl phosphate + H2O = 1,2-dihydroxy-5-(methylsulfanyl)pent-1-en-3-one + phosphate [RHEA:21700]
Step 5 of 6: acireductone dioxygenase (Ni(2+)-requiring) (EC 1.13.11.53); acireductone dioxygenase (Fe(2+)-requiring) (EC 1.13.11.54). Genes: ADI1 (A0A4W4EY20)
  1,2-dihydroxy-5-(methylsulfanyl)pent-1-en-3-one + O2 = 3-(methylsulfanyl)propanoate + CO + formate + 2 H(+) [RHEA:14161]
  1,2-dihydroxy-5-(methylsulfanyl)pent-1-en-3-one + O2 = 4-methylsulfanyl-2-oxobutanoate + formate + 2 H(+) [RHEA:24504]
